Spermidine biosynthesis in Komagataeibacter diospyri

Class: Amine and polyamine biosynthesis. Proteins placed by automatic annotation (unreviewed entries).

Sub-pathway: spermidine from putrescine
Step 1 of 1: spermidine synthase (EC 2.5.1.16). Genes: spe (MSKU9_2813, A0A4V0WMS3)
  S-adenosyl 3-(methylsulfanyl)propylamine + putrescine = S-methyl-5'-thioadenosine + spermidine + H(+) [RHEA:12721]
